Organism: Capsella rubella
Source: PlantRegMap
Method: promoter scan with the factor's binding motif, no further support

Genes with the motif in their promoter (499):
Carubv10000006m.g, Carubv10000007m.g, Carubv10000146m.g, Carubv10000170m.g, Carubv10000199m.g, Carubv10000376m.g, Carubv10000409m.g, Carubv10000427m.g, Carubv10000469m.g, Carubv10000522m.g, Carubv10000646m.g, Carubv10000793m.g, Carubv10000851m.g, Carubv10000990m.g, Carubv10001086m.g, Carubv10001090m.g, Carubv10001185m.g, Carubv10001229m.g, Carubv10001260m.g, Carubv10001301m.g, Carubv10001315m.g, Carubv10001318m.g, Carubv10001410m.g, Carubv10001478m.g, Carubv10001656m.g,
Carubv10001706m.g, Carubv10001744m.g, Carubv10001780m.g, Carubv10001811m.g, Carubv10001824m.g, Carubv10001903m.g, Carubv10001926m.g, Carubv10002025m.g, Carubv10002061m.g, Carubv10002100m.g, Carubv10002139m.g, Carubv10002190m.g, Carubv10002201m.g, Carubv10002246m.g, Carubv10002462m.g, Carubv10002542m.g, Carubv10002618m.g, Carubv10002753m.g, Carubv10002761m.g, Carubv10002764m.g, Carubv10002811m.g, Carubv10002901m.g, Carubv10003188m.g, Carubv10003217m.g, Carubv10003262m.g,
Carubv10003270m.g, Carubv10003344m.g, Carubv10003449m.g, Carubv10003491m.g, Carubv10003570m.g, Carubv10003606m.g, Carubv10003851m.g, Carubv10003881m.g, Carubv10003932m.g, Carubv10003980m.g, Carubv10004018m.g, Carubv10004200m.g, Carubv10004221m.g, Carubv10004240m.g, Carubv10004297m.g, Carubv10004324m.g, Carubv10004335m.g, Carubv10004356m.g, Carubv10004380m.g, Carubv10004577m.g, Carubv10004616m.g, Carubv10004621m.g, Carubv10004639m.g, Carubv10004697m.g, Carubv10004829m.g,
Carubv10004855m.g, Carubv10005287m.g, Carubv10005342m.g, Carubv10005419m.g, Carubv10005517m.g, Carubv10005560m.g, Carubv10005649m.g, Carubv10005671m.g, Carubv10005674m.g, Carubv10005718m.g, Carubv10005790m.g, Carubv10005901m.g, Carubv10006020m.g, Carubv10006046m.g, Carubv10006073m.g, Carubv10006111m.g, Carubv10006167m.g, Carubv10006178m.g, Carubv10006191m.g, Carubv10006258m.g, Carubv10006298m.g, Carubv10006300m.g, Carubv10006304m.g, Carubv10006348m.g, Carubv10006349m.g,
Carubv10006390m.g, Carubv10006486m.g, Carubv10006677m.g, Carubv10006837m.g, Carubv10006912m.g, Carubv10006926m.g, Carubv10006942m.g, Carubv10007103m.g, Carubv10007126m.g, Carubv10007139m.g, Carubv10007150m.g, Carubv10007169m.g, Carubv10007228m.g, Carubv10007234m.g, Carubv10007284m.g, Carubv10007411m.g, Carubv10007475m.g, Carubv10007503m.g, Carubv10007521m.g, Carubv10007535m.g, Carubv10007605m.g, Carubv10007886m.g, Carubv10007954m.g, Carubv10007973m.g, Carubv10008082m.g,
Carubv10008151m.g, Carubv10008157m.g, Carubv10008240m.g, Carubv10008274m.g, Carubv10008430m.g, Carubv10008541m.g, Carubv10008572m.g, Carubv10008671m.g, Carubv10008745m.g, Carubv10008807m.g, Carubv10008813m.g, Carubv10008825m.g, Carubv10008844m.g, Carubv10008974m.g, Carubv10009013m.g, Carubv10009110m.g, Carubv10009164m.g, Carubv10009317m.g, Carubv10009377m.g, Carubv10009389m.g, Carubv10009518m.g, Carubv10009550m.g, Carubv10009586m.g, Carubv10009728m.g, Carubv10009741m.g,
Carubv10009846m.g, Carubv10009904m.g, Carubv10009931m.g, Carubv10010007m.g, Carubv10010095m.g, Carubv10010133m.g, Carubv10010219m.g, Carubv10010255m.g, Carubv10010258m.g, Carubv10010281m.g, Carubv10010523m.g, Carubv10010550m.g, Carubv10010703m.g, Carubv10010762m.g, Carubv10010802m.g, Carubv10010816m.g, Carubv10010843m.g, Carubv10010844m.g, Carubv10011140m.g, Carubv10011156m.g, Carubv10011249m.g, Carubv10011257m.g, Carubv10011280m.g, Carubv10011286m.g, Carubv10011316m.g,
Carubv10011360m.g, Carubv10011460m.g, Carubv10011487m.g, Carubv10011572m.g, Carubv10011578m.g, Carubv10011627m.g, Carubv10011633m.g, Carubv10011747m.g, Carubv10011772m.g, Carubv10011807m.g, Carubv10011874m.g, Carubv10011935m.g, Carubv10012001m.g, Carubv10012003m.g, Carubv10012152m.g, Carubv10012203m.g, Carubv10012211m.g, Carubv10012231m.g, Carubv10012366m.g, Carubv10012616m.g, Carubv10012635m.g, Carubv10012656m.g, Carubv10012695m.g, Carubv10012729m.g, Carubv10012788m.g,
Carubv10012906m.g, Carubv10012928m.g, Carubv10013044m.g, Carubv10013125m.g, Carubv10013275m.g, Carubv10013288m.g, Carubv10013330m.g, Carubv10013337m.g, Carubv10013420m.g, Carubv10013479m.g, Carubv10013503m.g, Carubv10013560m.g, Carubv10013595m.g, Carubv10013600m.g, Carubv10013721m.g, Carubv10013861m.g, Carubv10013906m.g, Carubv10013939m.g, Carubv10013959m.g, Carubv10014017m.g, Carubv10014046m.g, Carubv10014329m.g, Carubv10014445m.g, Carubv10014454m.g, Carubv10014612m.g,
Carubv10014937m.g, Carubv10015065m.g, Carubv10015115m.g, Carubv10015137m.g, Carubv10015191m.g, Carubv10015262m.g, Carubv10015271m.g, Carubv10015281m.g, Carubv10015401m.g, Carubv10015447m.g, Carubv10015459m.g, Carubv10015477m.g, Carubv10015524m.g, Carubv10015539m.g, Carubv10015581m.g, Carubv10015658m.g, Carubv10015666m.g, Carubv10015737m.g, Carubv10015746m.g, Carubv10015810m.g, Carubv10015827m.g, Carubv10015837m.g, Carubv10015838m.g, Carubv10015844m.g, Carubv10015854m.g,
Carubv10015911m.g, Carubv10015938m.g, Carubv10016003m.g, Carubv10016032m.g, Carubv10016097m.g, Carubv10016098m.g, Carubv10016179m.g, Carubv10016232m.g, Carubv10016254m.g, Carubv10016271m.g, Carubv10016307m.g, Carubv10016435m.g, Carubv10016446m.g, Carubv10016674m.g, Carubv10016680m.g, Carubv10016684m.g, Carubv10016691m.g, Carubv10016726m.g, Carubv10016753m.g, Carubv10016781m.g, Carubv10016814m.g, Carubv10016817m.g, Carubv10016833m.g, Carubv10016909m.g, Carubv10016943m.g,
Carubv10017076m.g, Carubv10017094m.g, Carubv10017132m.g, Carubv10017159m.g, Carubv10017180m.g, Carubv10017218m.g, Carubv10017352m.g, Carubv10017365m.g, Carubv10017376m.g, Carubv10017414m.g, Carubv10017418m.g, Carubv10017424m.g, Carubv10017479m.g, Carubv10017527m.g, Carubv10017570m.g, Carubv10017590m.g, Carubv10017671m.g, Carubv10017692m.g, Carubv10017695m.g, Carubv10017820m.g, Carubv10017841m.g, Carubv10017853m.g, Carubv10017895m.g, Carubv10017941m.g, Carubv10017943m.g,
Carubv10017964m.g, Carubv10018005m.g, Carubv10018031m.g, Carubv10018155m.g, Carubv10018224m.g, Carubv10018251m.g, Carubv10018350m.g, Carubv10018393m.g, Carubv10018441m.g, Carubv10018453m.g, Carubv10018456m.g, Carubv10018616m.g, Carubv10018636m.g, Carubv10018660m.g, Carubv10018661m.g, Carubv10018680m.g, Carubv10018803m.g, Carubv10018852m.g, Carubv10018989m.g, Carubv10019126m.g, Carubv10019145m.g, Carubv10019157m.g, Carubv10019211m.g, Carubv10019413m.g, Carubv10019507m.g,
Carubv10019547m.g, Carubv10019557m.g, Carubv10019596m.g, Carubv10019789m.g, Carubv10019812m.g, Carubv10019824m.g, Carubv10019875m.g, Carubv10020144m.g, Carubv10020242m.g, Carubv10020368m.g, Carubv10020375m.g, Carubv10020413m.g, Carubv10020586m.g, Carubv10020752m.g, Carubv10020775m.g, Carubv10020803m.g, Carubv10020922m.g, Carubv10021017m.g, Carubv10021113m.g, Carubv10021207m.g, Carubv10021210m.g, Carubv10021227m.g, Carubv10021263m.g, Carubv10021273m.g, Carubv10021276m.g,
Carubv10021288m.g, Carubv10021476m.g, Carubv10021578m.g, Carubv10021628m.g, Carubv10021677m.g, Carubv10021680m.g, Carubv10021710m.g, Carubv10021814m.g, Carubv10021901m.g, Carubv10021951m.g, Carubv10021965m.g, Carubv10021983m.g, Carubv10022015m.g, Carubv10022027m.g, Carubv10022028m.g, Carubv10022086m.g, Carubv10022097m.g, Carubv10022252m.g, Carubv10022257m.g, Carubv10022265m.g, Carubv10022274m.g, Carubv10022300m.g, Carubv10022375m.g, Carubv10022413m.g, Carubv10022437m.g,
Carubv10022642m.g, Carubv10022656m.g, Carubv10022759m.g, Carubv10022808m.g, Carubv10022825m.g, Carubv10022835m.g, Carubv10022850m.g, Carubv10023066m.g, Carubv10023135m.g, Carubv10023170m.g, Carubv10023314m.g, Carubv10023351m.g, Carubv10023366m.g, Carubv10023386m.g, Carubv10023414m.g, Carubv10023449m.g, Carubv10023545m.g, Carubv10023608m.g, Carubv10023695m.g, Carubv10023706m.g, Carubv10023810m.g, Carubv10023826m.g, Carubv10023829m.g, Carubv10023857m.g, Carubv10023874m.g,
Carubv10023933m.g, Carubv10023936m.g, Carubv10024022m.g, Carubv10024025m.g, Carubv10024039m.g, Carubv10024190m.g, Carubv10024323m.g, Carubv10024398m.g, Carubv10024405m.g, Carubv10024406m.g, Carubv10024430m.g, Carubv10024549m.g, Carubv10024554m.g, Carubv10024714m.g, Carubv10024780m.g, Carubv10024812m.g, Carubv10024826m.g, Carubv10024895m.g, Carubv10024930m.g, Carubv10024944m.g, Carubv10024973m.g, Carubv10025030m.g, Carubv10025048m.g, Carubv10025113m.g, Carubv10025138m.g,
Carubv10025152m.g, Carubv10025179m.g, Carubv10025280m.g, Carubv10025282m.g, Carubv10025443m.g, Carubv10025513m.g, Carubv10025526m.g, Carubv10025551m.g, Carubv10025593m.g, Carubv10025685m.g, Carubv10025744m.g, Carubv10025786m.g, Carubv10025872m.g, Carubv10025884m.g, Carubv10025893m.g, Carubv10025959m.g, Carubv10026000m.g, Carubv10026050m.g, Carubv10026062m.g, Carubv10026084m.g, Carubv10026085m.g, Carubv10026118m.g, Carubv10026133m.g, Carubv10026292m.g, Carubv10026368m.g,
Carubv10026524m.g, Carubv10026564m.g, Carubv10026576m.g, Carubv10026642m.g, Carubv10026652m.g, Carubv10026655m.g, Carubv10026775m.g, Carubv10026802m.g, Carubv10026834m.g, Carubv10026916m.g, Carubv10026940m.g, Carubv10026961m.g, Carubv10026963m.g, Carubv10026971m.g, Carubv10026991m.g, Carubv10027027m.g, Carubv10027032m.g, Carubv10027239m.g, Carubv10027263m.g, Carubv10027266m.g, Carubv10027317m.g, Carubv10027327m.g, Carubv10027334m.g, Carubv10027416m.g, Carubv10027439m.g,
Carubv10027669m.g, Carubv10027701m.g, Carubv10027724m.g, Carubv10027729m.g, Carubv10027748m.g, Carubv10027760m.g, Carubv10027843m.g, Carubv10027866m.g, Carubv10027992m.g, Carubv10028026m.g, Carubv10028058m.g, Carubv10028081m.g, Carubv10028118m.g, Carubv10028141m.g, Carubv10028158m.g, Carubv10028186m.g, Carubv10028205m.g, Carubv10028260m.g, Carubv10028277m.g, Carubv10028435m.g, Carubv10028462m.g, Carubv10028614m.g, Carubv10028645m.g, Carubv10028659m.g

Regulon: Carubv10005147m.g targets
